A KEGG organism pathway
Organism: Mus musculus (house mouse) (Eukaryotes > Animals > Mammals > Rodents)

[Genes]
  Slc15a4 (100561): solute carrier family 15 member 4 [K14638]
  Entpd4b (100862375): ectonucleoside triphosphate diphosphohydrolase 4B isoform 1 [K12305; EC 3.6.1.6]
  Vamp9 (102639650): uncharacterized protein LOC102639650 [K08515]
  Fig4 (103199): polyphosphoinositide phosphatase [K22913; EC 3.1.3.-]
  Wdr7 (104082): WD repeat-containing protein 7 isoform 1 [K24738]
  Gga1 (106039): ADP-ribosylation factor-binding protein GGA1 [K12404]
  Ap4e1 (108011): AP-4 complex subunit epsilon-1 [K12400]
  Ap1s2 (108012): AP-1 complex subunit sigma-2 isoform 3 [K12394]
  Atp6v1h (108664): V-type proton ATPase subunit H isoform 1 [K02144]
  Hyal3 (109685): hyaluronidase-3 precursor [K01197; EC 3.2.1.35]
  Gusb (110006): beta-glucuronidase isoform 1 precursor [K01195; EC 3.2.1.31]
  Manba (110173): beta-mannosidase precursor [K01192; EC 3.2.1.25]
  Atp6v1b1 (110935): V-type proton ATPase subunit B, kidney isoform [K02147]
  Abca2 (11305): ATP-binding cassette sub-family A member 2 isoform 2 [K05642]
  Laptm4b (114128): lysosomal-associated transmembrane protein 4B [K12387]
  Atp6v0b (114143): V-type proton ATPase 21 kDa proteolipid subunit c'' isoform 1 [K03661]
  Acp2 (11432): lysosomal acid phosphatase isoform 1 precursor [K14410; EC 3.1.3.2]
  Acp5 (11433): tartrate-resistant acid phosphatase type 5 precursor [K14379; EC 3.1.3.2]
  Aga (11593): N(4)-(beta-N-acetylglucosaminyl)-L-asparaginase isoform 1 preproprotein [K01444; EC 3.5.1.26]
  Gla (11605): alpha-galactosidase A [K01189; EC 3.2.1.22]
  Bloc1s4 (117197): biogenesis of lysosome-related organelles complex 1 subunit 4 [K08366]
  Ap1b1 (11764): AP-1 complex subunit beta-1 isoform 2 [K12392]
  Ap1g1 (11765): AP-1 complex subunit gamma-1 isoform 2 [K12391]
  Ap1g2 (11766): AP-1 complex subunit gamma-like 2 isoform 1 [K12391]
  Ap1m1 (11767): AP-1 complex subunit mu-1 [K12393]
  Ap1m2 (11768): AP-1 complex subunit mu-2 isoform 1 [K12393]
  Ap1s1 (11769): AP-1 complex subunit sigma-1A isoform 1 [K12394]
  Ap2a1 (11771): AP-2 complex subunit alpha-1 isoform a [K11824]
  Ap2a2 (11772): AP-2 complex subunit alpha-2 isoform 2 [K11824]
  Ap2m1 (11773): AP-2 complex subunit mu isoform 1 [K11826]
  Ap3b1 (11774): AP-3 complex subunit beta-1 [K12397]
  Ap3b2 (11775): AP-3 complex subunit beta-2 [K12397]
  Ap3d1 (11776): AP-3 complex subunit delta-1 [K12396]
  Ap3s1 (11777): AP-3 complex subunit sigma-1 isoform 1 [K12399]
  Ap3s2 (11778): AP-3 complex subunit sigma-2 [K12399]
  Ap4m1 (11781): AP-4 complex subunit mu-1 [K12402]
  Ap4s1 (11782): AP-4 complex subunit sigma-1 isoform 2 [K12403]
  Arsb (11881): arylsulfatase B precursor [K01135; EC 3.1.6.12]
  Arsa (11883): arylsulfatase A precursor [K01134; EC 3.1.6.8]
  Asah1 (11886): acid ceramidase preproprotein [K12348; EC 3.5.1.23]
  Atp6v1a (11964): V-type proton ATPase catalytic subunit A isoform 1 [K02145; EC 7.1.2.2]
  Atp6v1b2 (11966): V-type proton ATPase subunit B, brain isoform [K02147]
  Atp6v0d1 (11972): V-type proton ATPase subunit d 1 [K02146]
  Atp6v1e1 (11973): V-type proton ATPase subunit E 1 [K02150]
  Atp6v0e (11974): V-type proton ATPase subunit e 1 [K02153]
  Atp6v0a1 (11975): V-type proton ATPase 116 kDa subunit a 1 isoform 4 [K02154]
  Atp6v0c (11984): V-type proton ATPase 16 kDa proteolipid subunit c isoform b [K02155]
  Glb1 (12091): beta-galactosidase preproprotein [K12309; EC 3.2.1.23]
  Scarb2 (12492): lysosome membrane protein 2 [K12384]
  Cd63 (12512): CD63 antigen [K06497]
  Cd68 (12514): macrosialin precursor [K06501]
  Tpp1 (12751): tripeptidyl-peptidase 1 preproprotein [K01279; EC 3.4.14.9]
  Cln3 (12752): battenin isoform 1 [K12389]
  Clta (12757): clathrin light chain A isoform a [K04644]
  Ctsb (13030): cathepsin B preproprotein [K01363; EC 3.4.22.1]
  Ctsc (13032): dipeptidyl peptidase 1 isoform 1 preproprotein [K01275; EC 3.4.14.1]
  Ctsd (13033): cathepsin D precursor [K01379; EC 3.4.23.5]
  Ctse (13034): cathepsin E preproprotein [K01382; EC 3.4.23.34]
  Ctsg (13035): cathepsin G preproprotein [K01319; EC 3.4.21.20]
  Ctsh (13036): pro-cathepsin H isoform 1 preproprotein [K01366; EC 3.4.22.16]
  Ctsk (13038): cathepsin K preproprotein [K01371; EC 3.4.22.38]
  Ctsl (13039): procathepsin L preproprotein [K01365; EC 3.4.22.15]
  Ctss (13040): cathepsin S isoform 2 preproprotein [K01368; EC 3.4.22.27]
  Ctsw (13041): cathepsin W preproprotein [K08569; EC 3.4.22.-]
  Slc29a2 (13340): equilibrative nucleoside transporter 2 [K15014]
  Dnase2a (13423): deoxyribonuclease-2-alpha isoform 1 precursor [K01158; EC 3.1.22.1]
  Atp6v0a4 (140494): V-type proton ATPase 116 kDa subunit a 4 [K02154]
  Tlr3 (142980): toll-like receptor 3 precursor [K05401]
  Gaa (14387): lysosomal alpha-glucosidase preproprotein [K12316; EC 3.2.1.20]
  Galc (14420): galactocerebrosidase precursor [K01202; EC 3.2.1.46]
  Gba1 (14466): lysosomal acid glucosylceramidase isoform 1 precursor [K01201; EC 3.2.1.45]
  Bloc1s1 (14533): biogenesis of lysosome-related organelles complex 1 subunit 1 [K20185]
  Ostm1 (14628): osteopetrosis-associated transmembrane protein 1 precursor [K23863]
  Gm2a (14667): ganglioside GM2 activator precursor [K12383]
  Hexa (15211): beta-hexosaminidase subunit alpha isoform 1 preproprotein [K12373; EC 3.2.1.52]
  Hexb (15212): beta-hexosaminidase subunit beta precursor [K12373; EC 3.2.1.52]
  Hyal1 (15586): hyaluronidase-1 isoform 1 precursor [K01197; EC 3.2.1.35]
  Hyal2 (15587): hyaluronidase-2 precursor [K01197; EC 3.2.1.35]
  Ids (15931): iduronate 2-sulfatase isoform 1 precursor [K01136; EC 3.1.6.13]
  Idua (15932): alpha-L-iduronidase isoform 1 precursor [K01217; EC 3.2.1.76]
  Igf2r (16004): cation-independent mannose-6-phosphate receptor precursor [K06564]
  Napsa (16541): napsin-A precursor [K08565; EC 3.4.23.-]
  Lamp1 (16783): lysosome-associated membrane glycoprotein 1 isoform 2 precursor [K06528]
  Lamp2 (16784): lysosome-associated membrane glycoprotein 2 isoform 1 precursor [K06528]
  Laptm5 (16792): lysosomal-associated transmembrane protein 5 [K12387]
  Lipa (16889): lysosomal acid lipase/cholesteryl ester hydrolase precursor [K01052; EC 3.1.1.13]
  Tlr7 (170743): toll-like receptor 7 isoform a precursor [K05404]
  Tlr8 (170744): toll-like receptor 8 isoform 1 precursor [K10170]
  M6pr (17113): cation-dependent mannose-6-phosphate receptor precursor [K10089]
  Mcoln3 (171166): mucolipin-3 [K04994]
  Man2b1 (17159): lysosomal alpha-mannosidase isoform 1 precursor [K12311; EC 3.2.1.24]
  Mitf (17342): microphthalmia-associated transcription factor isoform 1 [K09455]
  Laptm4a (17775): lysosomal-associated transmembrane protein 4A [K12387]
  Bloc1s5 (17828): biogenesis of lysosome-related organelles complex 1 subunit 5 [K20187]
  Naga (17939): alpha-N-acetylgalactosaminidase isoform 1 precursor [K01204; EC 3.2.1.49]
  Neu1 (18010): sialidase-1 precursor [K01186; EC 3.2.1.18]
  Npc1 (18145): NPC intracellular cholesterol transporter 1 precursor [K12385]
  Slc11a1 (18173): natural resistance-associated macrophage protein 1 [K12347]
  Slc11a2 (18174): natural resistance-associated macrophage protein 2 isoform 2 [K21398]
  Bloc1s6 (18457): biogenesis of lysosome-related organelles complex 1 subunit 6 [K20188]
  Pikfyve (18711): 1-phosphatidylinositol 3-phosphate 5-kinase isoform 1 [K00921; EC 2.7.1.150]
  Ctsa (19025): lysosomal protective protein isoform b preproprotein [K13289; EC 3.4.16.5]
  Ppt1 (19063): palmitoyl-protein thioesterase 1 precursor [K01074; EC 3.1.2.22]
  Lgmn (19141): legumain preproprotein [K01369; EC 3.4.22.34]
  Psap (19156): prosaposin isoform B precursor [K12382]
  Pla2g15 (192654): phospholipase A2 group XV isoform 1 precursor [K06129; EC 3.1.1.5]
  Rab7 (19349): ras-related protein Rab-7a [K07897; EC 3.6.5.2]
  Smpd1 (20597): sphingomyelin phosphodiesterase precursor [K12350; EC 3.1.4.12]
  Snapin (20615): SNARE-associated protein Snapin [K20002]
  Sort1 (20661): sortilin isoform 2 precursor [K12388]
  Spam1 (20690): hyaluronidase PH-20 precursor [K01197; EC 3.2.1.35]
  Tfe3 (209446): transcription factor E3 isoform b [K09105]
  Vamp7 (20955): vesicle-associated membrane protein 7 isoform 1 [K08515]
  Cln5 (211286): ceroid-lipofuscinosis neuronal protein 5 homolog precursor [K12390]
  Ncoa7 (211329): nuclear receptor coactivator 7 isoform 1 [K25442]
  Zfyve26 (211978): zinc finger FYVE domain-containing protein 26 [K19027]
  Tfeb (21425): transcription factor EB isoform b [K15590]
  Gnptg (214505): N-acetylglucosamine-1-phosphotransferase subunit gamma isoform 2 precursor [K10087]
  Spg11 (214585): spatacsin [K19026]
  Slc36a3 (215332): proton-coupled amino acid transporter 3 isoform 1 [K14209]
  Slc36a1 (215335): proton-coupled amino acid transporter 1 [K14209]
  Abca5 (217265): cholesterol transporter ABCA5 [K05648]
  Vps41 (218035): vacuolar protein sorting-associated protein 41 homolog [K20184]
  Atp6v0a2 (21871): V-type proton ATPase 116 kDa subunit a 2 [K02154]
  Vamp8 (22320): vesicle-associated membrane protein 8 [K08512]
  Slc2a6 (227659): solute carrier family 2, facilitated glucose transporter member 6 isoform 1 [K08144]
  Vps18 (228545): vacuolar protein sorting-associated protein 18 homolog [K20181]
  Osbpl2 (228983): oxysterol-binding protein-related protein 2 [K20174]
  Ctso (229445): cathepsin O preproprotein [K01374; EC 3.4.22.42]
  Ap5z1 (231855): AP-5 complex subunit zeta-1 [K19025]
  Ap2s1 (232910): AP-2 complex subunit sigma [K11827]
  Bloc1s3 (232946): biogenesis of lysosome-related organelles complex 1 subunit 3 [K20186]
  Tpcn2 (233979): two pore channel protein 2 [K14077]
  Slc36a4 (234967): neutral amino acid uniporter 4 isoform 2 [K14209]
  Dmxl2 (235380): dmX-like protein 2 [K24155]
  Slc17a5 (235504): sialin isoform a [K12301]
  Lamp3 (239739): lysosome-associated membrane glycoprotein 3 precursor [K06562]
  Dmxl1 (240283): dmX-like protein 1 [K24155]
  Atp6v0d2 (242341): V-type proton ATPase subunit d 2 [K02146]
  Rragb (245670): ras-related GTP-binding protein B [K16185]
  Slc36a2 (246049): proton-coupled amino acid transporter 2 [K14209]
  Ap1s3 (252903): AP-1 complex subunit sigma-3 [K12395]
  Tpcn1 (252972): two pore calcium channel protein 1 isoform a [K16896]
  Gga3 (260302): ADP-ribosylation factor-binding protein GGA3 isoform 1 [K12404]
  Clcn7 (26373): H(+)/Cl(-) exchange transporter 7 isoform 1 [K05016]
  Slc38a9 (268706): neutral amino acid transporter 9 [K14995]
  Cln8 (26889): protein CLN8 [K12360]
  Ctsj (26898): cathepsin J isoform 1 precursor [K09599; EC 3.4.22.-]
  Vps39 (269338): vam6/Vps39-like protein isoform 1 [K20183]
  Sgsh (27029): N-sulphoglucosamine sulphohydrolase precursor [K01565; EC 3.10.1.1]
  Tcirg1 (27060): V-type proton ATPase 116 kDa subunit a 3 [K02154]
  Vps13a (271564): intermembrane lipid transfer protein VPS13A [K19525]
  Naglu (27419): alpha-N-acetylglucosaminidase isoform 2 [K01205; EC 3.2.1.50]
  Nagpa (27426): N-acetylglucosamine-1-phosphodiester alpha-N-acetylglucosaminidase precursor [K01125; EC 3.1.4.45]
  Vps26a (30930): vacuolar protein sorting-associated protein 26A isoform a [K18466]
  Lyset (320351): lysosomal enzyme trafficking factor isoform 1 [K26747]
  Vps13c (320528): intermembrane lipid transfer protein VPS13C [K19525]
  Atp6v1g3 (338375): V-type proton ATPase subunit G 3 [K02152]
  Plekhm1 (353047): pleckstrin homology domain-containing family M member 1 [K23282]
  Ap5b1 (381201): AP-5 complex subunit beta-1 [K19022]
  Gnptab (432486): N-acetylglucosamine-1-phosphotransferase subunits alpha/beta isoform 1 [K08239; EC 2.7.8.17]
  Galns (50917): N-acetylgalactosamine-6-sulfatase isoform 1 precursor [K01132; EC 3.1.6.4]
  Hgsnat (52120): heparan-alpha-glucosaminide N-acetyltransferase precursor [K10532; EC 2.3.1.78]
  Rragd (52187): ras-related GTP-binding protein D isoform 1 [K16186]
  Cd164 (53599): sialomucin core protein 24 precursor [K06546]
  Rragc (54170): ras-related GTP-binding protein C [K16186]
  Ppt2 (54397): lysosomal thioesterase PPT2 precursor [K01074; EC 3.1.2.22]
  Atp6ap1 (54411): V-type proton ATPase subunit S1 isoform 1 precursor [K03662]
  Ap3m1 (55946): AP-3 complex subunit mu-1 [K12398]
  Abcb9 (56325): ABC-type oligopeptide transporter ABCB9 [K05656]
  Vps29 (56433): vacuolar protein sorting-associated protein 29 isoform 2 [K18467]
  Ctsf (56464): cathepsin F precursor [K01373; EC 3.4.22.41]
  Dnase2b (56629): deoxyribonuclease-2-beta precursor [K01158; EC 3.1.22.1]
  Lamtor3 (56692): ragulator complex protein LAMTOR3 [K04370]
  Mlst8 (56716): target of rapamycin complex subunit LST8 isoform 1 [K08266]
  Mtor (56717): serine/threonine-protein kinase mTOR [K07203; EC 2.7.11.1]
  Litaf (56722): lipopolysaccharide-induced tumor necrosis factor-alpha factor homolog [K19363]
  Sumf1 (58911): formylglycine-generating enzyme isoform 1 precursor [K13444; EC 1.8.3.7]
  Gm7241 (638532): biogenesis of lysosome-related organelles complex 1 subunit 2-like [K16750]
  Slc29a1 (63959): equilibrative nucleoside transporter 1 isoform 1 [K15014]
  Ctsz (64138): cathepsin Z preproprotein [K08568; EC 3.4.18.1]
  Ctsm (64139): cathepsin M precursor [K09600; EC 3.4.22.-]
  Osbpl1a (64291): oxysterol-binding protein-related protein 1 isoform 1 [K20174]
  Ap3m2 (64933): AP-3 complex subunit mu-2 [K12398]
  Vps35 (65114): vacuolar protein sorting-associated protein 35 [K18468]
  Slc15a3 (65221): solute carrier family 15 member 3 [K14638]
  Rogdi (66049): protein rogdi homolog [K24628]
  Lamtor4 (66096): ragulator complex protein LAMTOR4 [K20399]
  Atp6v1f (66144): V-type proton ATPase subunit F [K02151]
  Atp6v1g2 (66237): V-type proton ATPase subunit G 2 isoform 1 [K02152]
  Atp6v1g1 (66290): V-type proton ATPase subunit G 1 [K02152]
  Atp6v1c1 (66335): V-type proton ATPase subunit C 1 [K02148]
  Borcs7 (66439): BLOC-1-related complex subunit 7 [K20821]
  Lamtor1 (66508): ragulator complex protein LAMTOR1 [K20397]
  Fuca2 (66848): plasma alpha-L-fucosidase precursor [K01206; EC 3.2.1.51]
  Arl8b (67166): ADP-ribosylation factor-like protein 8B [K07955]
  Cltc (67300): clathrin heavy chain 1 isoform 2 [K04646]
  Entpd4 (67464): ectonucleoside triphosphate diphosphohydrolase 4 isoform 1 [K12305; EC 3.6.1.6]
  Snap29 (67474): synaptosomal-associated protein 29 [K08509]
  Ap4b1 (67489): AP-4 complex subunit beta-1 isoform a [K12401]
  Akt1s1 (67605): proline-rich AKT1 substrate 1 isoform b [K16184]
  Stx17 (67727): syntaxin-17 [K08491]
  Borcs5 (67774): BLOC-1-related complex subunit 5 isoform 2 [K20819]
  Npc2 (67963): NPC intracellular cholesterol transporter 2 precursor [K13443]
  Mcoln2 (68279): mucolipin-2 isoform 1 [K04993]
  Rraga (68441): ras-related GTP-binding protein A [K16185]
  Gpr155 (68526): lysosomal cholesterol signaling protein isoform 1 [K28455]
  Lamtor5 (68576): ragulator complex protein LAMTOR5 [K16344]
  Arl8a (68724): ADP-ribosylation factor-like protein 8A [K07955]
  Atp6v1c2 (68775): V-type proton ATPase subunit C 2 isoform 2 [K02148]
  Vps26b (69091): vacuolar protein sorting-associated protein 26B [K18466]
  Ap5s1 (69596): AP-5 complex subunit sigma-1 isoform c [K19024]
  Osbpl7 (71240): oxysterol-binding protein-related protein 7 [K20463]
  Slc29a3 (71279): equilibrative nucleoside transporter 3 [K15014]
  Fuca1 (71665): tissue alpha-L-fucosidase precursor [K01206; EC 3.2.1.51]
  Telo2 (71718): telomere length regulation protein TEL2 homolog [K11137]
  Osbpl3 (71720): oxysterol-binding protein-related protein 3 isoform 1 [K20463]
  Vps11 (71732): vacuolar protein sorting-associated protein 11 homolog isoform 1 [K20179]
  Ap2b1 (71770): AP-2 complex subunit beta isoform b [K11825]
  Borcs6 (71923): BLOC-1-related complex subunit 6 [K20820]
  Mfsd8 (72175): major facilitator superfamily domain-containing protein 8 [K12307]
  Borcs8 (72368): BLOC-1-related complex subunit 8 isoform 1 [K20822]
  Tmem175 (72392): endosomal/lysosomal proton channel TMEM175 isoform 1 [K24915]
  Bloc1s2 (73689): biogenesis of lysosome-related organelles complex 1 subunit 2 [K16750]
  Atp6v1d (73834): V-type proton ATPase subunit D [K02149]
  Arsg (74008): arylsulfatase G isoform 1 precursor [K12381; EC 3.1.6.-]
  Gga2 (74105): ADP-ribosylation factor-binding protein GGA2 [K12404]
  Ctbs (74245): di-N-acetylchitobiase isoform 1 precursor [K12310; EC 3.2.1.-]
  Cltb (74325): clathrin light chain B isoform a [K04645]
  Meak7 (74347): MTOR-associated protein MEAK7 [K27947]
  Rptor (74370): regulatory-associated protein of mTOR isoform 2 [K07204]
  Ap5m1 (74385): AP-5 complex subunit mu-1
  Hyal6 (74409): hyaluronoglucosaminidase 6 precursor [K01197; EC 3.2.1.35]
  Hyal5 (74468): hyaluronidase-5 isoform a precursor [K01197; EC 3.2.1.35]
  Atp6v1e2 (74915): V-type proton ATPase subunit E 2 [K02150]
  Tti1 (75425): TELO2-interacting protein 1 homolog [K20403]
  Gns (75612): N-acetylglucosamine-6-sulfatase isoform 1 precursor [K01137; EC 3.1.6.14]
  Kxd1 (75620): kxDL motif-containing protein 1 [K20818]
  Lamp5 (76161): lysosome-associated membrane glycoprotein 5 precursor
  Atp6v0e2 (76252): V-type proton ATPase subunit e 2 isoform 1 [K02153]
  Osbp (76303): oxysterol-binding protein 1 [K20456]
  Cln6 (76524): ceroid-lipofuscinosis neuronal protein 6 [K12359]
  Psapl1 (76943): proactivator polypeptide-like 1 precursor [K12382]
  Hyal4 (77042): hyaluronidase-4 [K01197; EC 3.2.1.35]
  Vps33a (77573): vacuolar protein sorting-associated protein 33A isoform 1 [K20182]
  Osbpl5 (79196): oxysterol-binding protein-related protein 5 isoform 2 [K20464]
  Vps16 (80743): vacuolar protein sorting-associated protein 16 homolog isoform 2 [K20180]
  Tlr9 (81897): toll-like receptor 9 precursor [K10161]
  Lamtor2 (83409): ragulator complex protein LAMTOR2 isoform 1 [K20398]
  Ctns (83429): cystinosin precursor [K12386]
  Mcoln1 (94178): mucolipin-1 [K04992]
  Dtnbp1 (94245): dysbindin [K20189]
  Deptor (97998): DEP domain-containing mTOR-interacting protein isoform a [K20402]
  Osbpl6 (99031): oxysterol-binding protein-related protein 6 isoform b [K20463]

[Compounds on the reference map, across all species]
ATP; ADP; D-Mannose; D-Mannose 6-phosphate

Name of this pathway: Lysosome - Mus musculus (house mouse)
KEGG pathway mmu04142
Class: Cellular Processes > Transport and catabolism

Lysosomes are membrane-delimited organelles in animal cells serving as the cell's main digestive compartment to which all sorts of macromolecules are delivered for degradation. They contain more than 40 hydrolases in an acidic environment (pH of about 5). After synthesis in the ER, lysosomal enzymes are decorated with mannose-6-phosphate residues, which are recognized by mannose-6-phosphate receptors in the trans-Golgi network. They are packaged into clathrin-coated vesicles and are transported to late endosomes. Substances for digestion are acquired by the lysosomes via a series of processes including endocytosis, phagocytosis, and autophagy.

[Related pathways]
  Other glycan degradation; Glycosaminoglycan degradation; SNARE interactions in vesicular transport; Autophagy - animal; Endocytosis

[References]
  Eskelinen EL et al. At the acidic edge: emerging functions for lysosomal membrane proteins. Trends Cell Biol 13:137-45 (2003) doi:10.1016/S0962-8924(03)00005-9
  Neufeld EF. Lysosomal storage diseases. Annu Rev Biochem 60:257-80 (1991) PMID:1883197
  von Figura K and Hasilik A. Lysosomal enzymes and their receptors. Annu Rev Biochem 55:167-93 (1986) PMID:2943218
  Janvier K and Bonifacino JS. Role of the endocytic machinery in the sorting of lysosome-associated membrane proteins. Mol Biol Cell 16:4231-42 (2005) doi:10.1091/mbc.E05-03-0213
  Vergarajauregui S and Puertollano R. Mucolipidosis type IV: the importance of functional lysosomes for efficient autophagy. Autophagy 4:832-4 (2008) doi:10.4161/auto.6567
  Jaskolka MC et al. RAVE and Rabconnectin-3 Complexes as Signal Dependent Regulators of Organelle Acidification. Front Cell Dev Biol 9:698190 (2021) doi:10.3389/fcell.2021.698190
  Majdoul S and Compton AA. Lessons in self-defence: inhibition of virus entry by intrinsic immunity. Nat Rev Immunol 22:339-352 (2022) doi:10.1038/s41577-021-00626-8
